Vitamin B6 metabolism in Paenisporosarcina sp TG 14
Subsystem of AGORA2 Paenisporosarcina sp TG 14, a genome-scale metabolic model of Paenisporosarcina sp TG 14, version 2.01. It holds 7 reactions and 9 genes.
Reactions are grouped by the subsystem they have in other AGORA2 strains.

- Water + O-Phospho-4-hydroxy-L-threonine => 4-Hydroxy-L-threonine + hydrogenphosphate in the cytoplasm. 4-Hydroxy-L-threonine synthase (EC 4.2.3.1), encoded by C406_RS0105690.
- D-Erythrose 4-phosphate + Water + Nicotinamide adenine dinucleotide <=> 4-Phospho-D-erythronate + 2 proton + Nicotinamide adenine dinucleotide - reduced in the cytoplasm. Erythrose 4-phosphate dehydrogenase (EC 1.2.1.72), encoded by C406_RS0103285 or C406_RS0107020 or C406_RS0110685.
- O2 + Pyridoxine 5-phosphate => Hydrogen peroxide + Pyridoxal 5-phosphate in the cytoplasm. Pyridoxine 5-Phosphate Oxidase (EC 1.4.3.5), encoded by C406_RS0107305 or C406_RS0117450.
- Nicotinamide adenine dinucleotide + Pyridoxine 5-phosphate => proton + Nicotinamide adenine dinucleotide - reduced + Pyridoxal 5-phosphate in the cytoplasm. pyridoxine 5-phosphate oxidase (anaerboic (EC 1.4.3.5), no gene assigned.
- Nicotinamide adenine dinucleotide + O-Phospho-4-hydroxy-L-threonine <=> 2-Amino-3-oxo-4-phosphonooxybutyrate + proton + Nicotinamide adenine dinucleotide - reduced in the cytoplasm. NAD-dependent threonine 4-phosphate dehydrogenase (EC 1.1.1.262), encoded by C406_RS0109905.
- Glyceraldehyde 3-phosphate + L-glutamine + D-ribulose 5-phosphate(2-) => L-glutamate + 3 Water + proton + hydrogenphosphate + Pyridoxal 5-phosphate in the cytoplasm. Pyridoxine biosynthesis glutamine amidotransferase (EC 2.4.2.-), encoded by C406_RS0117715 or C406_RS0117710.
- Water + O2 + Pyridoxamine 5-phosphate => Hydrogen peroxide + Ammonium + Pyridoxal 5-phosphate in the cytoplasm. Pyridoxamine 5-Phosphate Oxidase (EC 1.4.3.5), encoded by C406_RS0117450 or C406_RS0107305.

Genes: C406_RS0105690, C406_RS0103285, C406_RS0107020, C406_RS0110685, C406_RS0107305, C406_RS0117450, C406_RS0109905, C406_RS0117715, C406_RS0117710